A KEGG organism pathway
Organism: Hipposideros armiger (great roundleaf bat) (Eukaryotes > Animals > Mammals > Chiroptera)
Derived from the reference map by orthology, which does not show that the pathway is active here.

Reaction sequence 1:
Step 1: [Protein]-L-serine => (Xyl)1 (Ser)1. UDP-D-xylose + [Protein]-L-serine <=> UDP + G00154 (R05925, EC 2.4.2.26). Catalysed by protein xylosyltransferase: XYLT1 (109374526), XYLT2 (109380831).
Step 2: (Xyl)1 (Ser)1 => (Gal)1 (Xyl)1 (Ser)1. UDP-D-galactose + G00154 <=> UDP + G00155 (R05926, EC 2.4.1.133). Catalysed by xylosylprotein 4-beta-galactosyltransferase: B4GALT7 (109389791).
Step 3: (Gal)1 (Xyl)1 (Ser)1 => (Gal)2 (Xyl)1 (Ser)1. UDP-D-galactose + G00155 <=> UDP + G00156 (R05927, EC 2.4.1.134). Catalysed by galactosylxylosylprotein 3-beta-galactosyltransferase: B3GALT6 (109391146).
Step 4: (Gal)2 (Xyl)1 (Ser)1 => (Gal)2 (GlcA)1 (Xyl)1 (Ser)1. UDP-D-glucuronate + G00156 <=> UDP + G00157 (R05928, EC 2.4.1.135). Catalysed by galactosylgalactosylxylosylprotein 3-beta-glucuronosyltransferase 3: B3GAT3 (109384098).

Reaction sequence 2:
Step 1: (Gal)2 (GlcA)1 (Xyl)1 (Ser)1 => (Gal)2 (GlcA)1 (GlcNAc)1 (Xyl)1 (Ser)1. UDP-N-acetyl-D-glucosamine + G00157 <=> UDP + G00162 (R05930, EC 2.4.1.223). Catalysed by alpha-1,4-N-acetylglucosaminyltransferase EXTL2: EXTL2 (109371361); alpha-1,4-N-acetylglucosaminyltransferase EXTL3: EXTL3 (109379533).
Step 2: (Gal)2 (GlcA)1 (GlcNAc)1 (Xyl)1 (Ser)1 => (Gal)2 (GlcA)2 (GlcNAc)1 (Xyl)1 (Ser)1. UDP-D-glucuronate + G00162 <=> UDP + G00163 (R05935, EC 2.4.1.225). Catalysed by glucuronyl/N-acetylglucosaminyl transferase EXT1: 109382533; glucuronyl/N-acetylglucosaminyl transferase EXT2: EXT2 (109391972).
Step 3: (Gal)2 (GlcA)2 (GlcNAc)1 (Xyl)1 (Ser)1 => (Gal)2 (GlcA)2 (GlcNAc)2 (Xyl)1 (Ser)1. UDP-N-acetyl-D-glucosamine + G00163 <=> UDP + G00164 (R05936, EC 2.4.1.224). Catalysed by alpha-1,4-N-acetylglucosaminyltransferase EXTL1: EXTL1 (109386781); alpha-1,4-N-acetylglucosaminyltransferase EXTL3: EXTL3.

Further reactions:
- G00164 + UDP-D-glucuronate <=> G00165 + UDP (R10138, EC 2.4.1.225). Catalysed by glucuronyl/N-acetylglucosaminyl transferase EXT1: 109382533; glucuronyl/N-acetylglucosaminyl transferase EXT2: EXT2.
- G00165 + UDP-N-acetyl-D-glucosamine <=> G13062 + UDP (R10139, EC 2.4.1.224). Catalysed by glucuronyl/N-acetylglucosaminyl transferase EXT1: 109382533; glucuronyl/N-acetylglucosaminyl transferase EXT2: EXT2.

Other genes on the map:
- HS3ST1 (109375997): heparan sulfate glucosamine 3-O-sulfotransferase 1 [K01024; EC 2.8.2.23]
- GLCE (109385253): D-glucuronyl C5-epimerase [K01793; EC 5.1.3.17]
- HS2ST1 (109391943): heparan sulfate 2-O-sulfotransferase 1 [K02513; EC 2.8.2.-]
- HS6ST1 (109374067): heparan-sulfate 6-O-sulfotransferase 1 [K02514; EC 2.8.2.-]
- NDST1 (109376870): bifunctional heparan sulfate N-deacetylase/N-sulfotransferase 1 isoform X1 [K02576; EC 3.5.1.-, 2.8.2.8]
- NDST2 (109372524): bifunctional heparan sulfate N-deacetylase/N-sulfotransferase 2 isoform X1 [K02577; EC 3.5.1.-, 2.8.2.8]
- NDST3 (109373498): bifunctional heparan sulfate N-deacetylase/N-sulfotransferase 3 [K02578; EC 3.5.1.-, 2.8.2.8]
- NDST4 (109390276): bifunctional heparan sulfate N-deacetylase/N-sulfotransferase 4 [K02579; EC 3.5.1.-, 2.8.2.8]
- HS3ST2 (109386564): heparan sulfate glucosamine 3-O-sulfotransferase 2 isoform X1 [K07808; EC 2.8.2.29]
- HS3ST3B1 (109382157): heparan sulfate glucosamine 3-O-sulfotransferase 3B1 [K07809; EC 2.8.2.30]
- 109382182: heparan sulfate glucosamine 3-O-sulfotransferase 3A1 [K07809; EC 2.8.2.30]
- HS6ST2 (109373554): heparan-sulfate 6-O-sulfotransferase 2 isoform X1 [K08102; EC 2.8.2.-]
- 109372559: heparan-sulfate 6-O-sulfotransferase 3 [K08103; EC 2.8.2.-]
- 109394067: heparan-sulfate 6-O-sulfotransferase 3-like isoform X1 [K08103; EC 2.8.2.-]
- HS3ST5 (109384729): heparan sulfate glucosamine 3-O-sulfotransferase 5 [K08104; EC 2.8.2.23]

Name of this pathway: Glycosaminoglycan biosynthesis - heparan sulfate / heparin - Hipposideros armiger (great roundleaf bat)
KEGG pathway hai00534
Class: Metabolism > Glycan biosynthesis and metabolism

Modules complete in this genome:
- Glycosaminoglycan biosynthesis, linkage tetrasaccharide (M00057)
- Glycosaminoglycan biosynthesis, heparan sulfate backbone (M00059)
